A KEGG organism pathway
Organism: Capnocytophaga canimorsus (Prokaryotes > Bacteria > Bacteroidota > Capnocytophaga)
Genes are placed on KEGG's reference pathway by orthology. The organism may not use every step.

[Reaction sequence 1]
Step 1: Acetyl-CoA <=> Acetyl phosphate. Acetyl-CoA + Orthophosphate <=> CoA + Acetyl phosphate (R00230, EC 2.3.1.8). Catalysed by phosphate acetyltransferase: Ccan_14600.
Step 2: Acetyl phosphate <=> Acetate. ATP + Acetate <=> ADP + Acetyl phosphate (R00315, EC 2.7.2.1). Catalysed by acetate kinase: Ccan_14560.

[Reaction sequence 2 (genes listed for only part of it)]
Step 1: Acetyl-CoA => Pyruvate. Reaction R01196 or R10866. No gene is listed for this step.
Step 2: Pyruvate => Phosphoenolpyruvate. Reaction R00199 or R00206. No gene is listed for this step.
Step 3: Phosphoenolpyruvate => Oxaloacetate. Orthophosphate + Oxaloacetate <=> H2O + Phosphoenolpyruvate + CO2 (R00345, EC 4.1.1.31). Catalysed by phosphoenolpyruvate carboxylase: Ccan_10960.
Step 4: Oxaloacetate => (S)-Malate. (S)-Malate + NAD+ <=> Oxaloacetate + NADH + H+ (R00342, EC 1.1.1.37). Catalysed by malate dehydrogenase: Ccan_13970.
Step 5: (S)-Malate <=> Fumarate. (S)-Malate <=> Fumarate + H2O (R01082, EC 4.2.1.2). Catalysed by fumarate hydratase, class II: Ccan_08810.
Step 6: Fumarate <=> Succinate. Quinone + Succinate <=> Hydroquinone + Fumarate (R02164, EC 1.3.5.1). Catalysed by succinate dehydrogenase flavoprotein subunit: Ccan_02510; succinate dehydrogenase iron-sulfur subunit: Ccan_02480; succinate dehydrogenase cytochrome b subunit: Ccan_02520.
Step 7: Succinate => Succinyl-CoA. ATP + Succinate + CoA <=> ADP + Orthophosphate + Succinyl-CoA (R00405, EC 6.2.1.5). Catalysed by succinyl-CoA synthetase alpha subunit: Ccan_03260; succinyl-CoA synthetase beta subunit: Ccan_07840.
Step 8: Succinyl-CoA => 2-Oxoglutarate. Reaction R01197. No gene is listed for this step.
Step 9: 2-Oxoglutarate => Isocitrate. Isocitrate + NADP+ <=> 2-Oxoglutarate + CO2 + NADPH + H+ (R00267, EC 1.1.1.42). Catalysed by isocitrate dehydrogenase: Ccan_12080.
Step 10: Isocitrate => cis-Aconitate. Isocitrate <=> cis-Aconitate + H2O (R01900, EC 4.2.1.3). Catalysed by aconitate hydratase: Ccan_19190.
Step 11: cis-Aconitate => Citrate. Citrate <=> cis-Aconitate + H2O (R01325, EC 4.2.1.3). Catalysed by aconitate hydratase: Ccan_19190.
Step 12: Citrate => (3S)-Citryl-CoA. Reaction R01322. No gene is listed for this step.
Step 13: (3S)-Citryl-CoA => Oxaloacetate + Acetyl-CoA. Reaction R00354. No gene is listed for this step.

[Further reactions]
- Acetyl-CoA => Malonyl-CoA. ATP + Acetyl-CoA + HCO3- <=> ADP + Orthophosphate + Malonyl-CoA (R00742, EC 6.4.1.2). Catalysed by acetyl-CoA carboxylase, biotin carboxylase subunit: Ccan_02180; acetyl-CoA carboxylase carboxyl transferase subunit alpha: Ccan_08300; acetyl-CoA carboxylase carboxyl transferase subunit beta: Ccan_16620; acetyl-CoA carboxylase biotin carboxyl carrier protein: Ccan_02170.
- (R)-Methylmalonyl-CoA <=> Succinyl-CoA (R00833, EC 5.4.99.2). Catalysed by methylmalonyl-CoA mutase: Ccan_10880.
- Formate + Tetrahydrofolate => 10-Formyltetrahydrofolate. Tetrahydrofolate + Formate + ATP <=> ADP + Orthophosphate + 10-Formyltetrahydrofolate (R00943, EC 6.3.4.3). Catalysed by formate--tetrahydrofolate ligase: Ccan_10730.
- 10-Formyltetrahydrofolate => 5,10-Methenyltetrahydrofolate. 5,10-Methenyltetrahydrofolate + H2O <=> 10-Formyltetrahydrofolate + H+ (R01655, EC 3.5.4.9). Catalysed by methylenetetrahydrofolate dehydrogenase (NADP+) / methenyltetrahydrofolate cyclohydrolase: Ccan_14800.
- 5,10-Methenyltetrahydrofolate => 5,10-Methylenetetrahydrofolate. 5,10-Methylenetetrahydrofolate + NADP+ <=> 5,10-Methenyltetrahydrofolate + NADPH (R01220, EC 1.5.1.5). Catalysed by methylenetetrahydrofolate dehydrogenase (NADP+) / methenyltetrahydrofolate cyclohydrolase: Ccan_14800.
- Acetate => Acetyl-CoA. ATP + Acetate + CoA <=> AMP + Diphosphate + Acetyl-CoA (R00235, EC 6.2.1.1). Catalysed by acetyl-CoA synthetase: Ccan_09210.

This pathway is Carbon fixation pathways in prokaryotes - Capnocytophaga canimorsus.
KEGG pathway ccm00720
Class: Metabolism > Energy metabolism

[Modules complete in this genome]
- Phosphate acetyltransferase-acetate kinase pathway, acetyl-CoA => acetate (M00579)
